A KEGG organism pathway
Organism: Pacificitalea manganoxidans (Prokaryotes > Bacteria > Alphaproteobacteria > Pacificitalea)
Projected from a reference pathway through KEGG orthologs, so not all of it need apply to this organism.

Reactions
L-Aspartate => 4-Phospho-L-aspartate. ATP + L-Aspartate <=> ADP + 4-Phospho-L-aspartate (R00480, EC 2.7.2.4). Catalysed by aspartate kinase: CBW24_05540, CBW24_11425.
Sulfate => Adenylyl sulfate. ATP + Sulfate <=> Diphosphate + Adenylyl sulfate (R00529, EC 2.7.7.4). Catalysed by sulfate adenylyltransferase: CBW24_02460.
Pyruvate + L-Aspartate 4-semialdehyde => (2S,4S)-4-Hydroxy-2,3,4,5-tetrahydrodipicolinate. L-Aspartate 4-semialdehyde + Pyruvate <=> (2S,4S)-4-Hydroxy-2,3,4,5-tetrahydrodipicolinate + H2O (R10147, EC 4.3.3.7). Catalysed by 4-hydroxy-tetrahydrodipicolinate synthase: CBW24_01430, CBW24_08390.
(2S,4S)-4-Hydroxy-2,3,4,5-tetrahydrodipicolinate => 2,3,4,5-Tetrahydrodipicolinate. 2,3,4,5-Tetrahydrodipicolinate + NAD+ + H2O <=> (2S,4S)-4-Hydroxy-2,3,4,5-tetrahydrodipicolinate + NADH + H+ (R04198, EC 1.17.1.8). Catalysed by 4-hydroxy-tetrahydrodipicolinate reductase: CBW24_00140.
(2S,4S)-4-Hydroxy-2,3,4,5-tetrahydrodipicolinate => 2,3,4,5-Tetrahydrodipicolinate. 2,3,4,5-Tetrahydrodipicolinate + NADP+ + H2O <=> (2S,4S)-4-Hydroxy-2,3,4,5-tetrahydrodipicolinate + NADPH + H+ (R04199, EC 1.17.1.8). Catalysed by 4-hydroxy-tetrahydrodipicolinate reductase: CBW24_00140.

Other genes on the map
CBW24_14700: aspartate-semialdehyde dehydrogenase [K00133; EC 1.2.1.11]

Name of this pathway: Monobactam biosynthesis - Pacificitalea manganoxidans
KEGG pathway cmag00261
Class: Metabolism > Biosynthesis of other secondary metabolites

Monobactams are beta-lactam antibiotics containing a monocyclic beta-lactam nucleus, which is structurally different from penicillin and cephalosporin core structures with another fused ring. This diagram shows biosynthesis of nocardicin A, a naturally occurring monobactam, via the pentapeptide formed by condensation of L-4-hydroxyphenylglycine (L-pHPG), L-arginine and L-serine. Other naturally occurring monobactams are also shown but the biosynthetic pathway is not yet fully characterized. Sulfazecin and other 3-aminomonobactamic acid derivatives are derived from serine or threonine, and tabtoxinine-beta-lactam is a phytotoxin. Aztreonam, a synthetic monobactam originally isolated as SQ 26,180 from Chromobacterium violaceum, is the first clinically used monobactam.
